Organism: Oropetium thomaeum
Source: MapMan bin assignment (PLAZA 5.0)

Genes assigned to this bin (1):
- Ot_Chr2_g17390

MapMan bin: RNA biosynthesis > RNA polymerase II-dependent transcription > transcription initiation > TFIIh basal transcription factor complex > CAK kinase module > scaffolding component TFB3
Identifier: 15.3.3.5.2.3
Parent bin: RNA biosynthesis > RNA polymerase II-dependent transcription > transcription initiation > TFIIh basal transcription factor complex > CAK kinase module
